Pantothenate and CoA biosynthesis - Gemmatimonas groenlandica
KEGG pathway ggr00770
Organism: Gemmatimonas groenlandica (Prokaryotes > Bacteria > Gemmatimonadota > Gemmatimonas)
The steps and any description are KEGG's general ones. This genome's genes are matched to them by orthology.
Only part of this genome's gene assignments is listed here.
Class: Metabolism > Metabolism of cofactors and vitamins

## Coenzyme A biosynthesis, pantothenate => CoA (module M00120, complete in this genome)
(1) Pantothenate => D-4'-Phosphopantothenate. Reaction R03018.
(2) D-4'-Phosphopantothenate => (R)-4'-Phosphopantothenoyl-L-cysteine. CTP + D-4'-Phosphopantothenate + L-Cysteine <=> CMP + Diphosphate + (R)-4'-Phosphopantothenoyl-L-cysteine (R04231, EC 6.3.2.5). Catalysed by phosphopantothenoylcysteine decarboxylase / phosphopantothenate---cysteine ligase: coaBC (HKW67_05610).
(3) (R)-4'-Phosphopantothenoyl-L-cysteine => Pantetheine 4'-phosphate. (R)-4'-Phosphopantothenoyl-L-cysteine <=> Pantetheine 4'-phosphate + CO2 (R03269, EC 4.1.1.36). Catalysed by phosphopantothenoylcysteine decarboxylase / phosphopantothenate---cysteine ligase: coaBC.
(4) Pantetheine 4'-phosphate <=> Dephospho-CoA. ATP + Pantetheine 4'-phosphate <=> Diphosphate + Dephospho-CoA (R03035, EC 2.7.7.3). Catalysed by pantetheine-phosphate adenylyltransferase: coaD (HKW67_04915).
(5) Dephospho-CoA => CoA. Reaction R00130.

## Further reactions
  L-Valine <=> 3-Methyl-2-oxobutanoic acid. L-Valine + 2-Oxoglutarate <=> 3-Methyl-2-oxobutanoic acid + L-Glutamate (R01214, EC 2.6.1.42). Catalysed by branched-chain amino acid aminotransferase: HKW67_16790.
  Pantetheine 4'-phosphate <=> Dephospho-CoA. Dephospho-CoA + H2O <=> Pantetheine 4'-phosphate + AMP (R03036, EC 3.6.1.9). Catalysed by nucleoside triphosphate diphosphatase: mazG (HKW67_07115).
  3-Ureidopropionate => beta-Alanine. 3-Ureidopropionate + H2O <=> beta-Alanine + CO2 + Ammonia (R00905, EC 3.5.1.6). Catalysed by beta-ureidopropionase / N-carbamoyl-L-amino-acid hydrolase: HKW67_19625.

## Modules complete in this genome
  Coenzyme A biosynthesis, pantothenate => CoA (M00120)
